Agmatine biosynthesis in Aureliella helgolandensis

Class: Amine and polyamine biosynthesis. Proteins placed by automatic annotation (unreviewed entries).

Sub-pathway: agmatine from L-arginine
Step 1 of 1: arginine decarboxylase (EC 4.1.1.19). Genes: speA (Q31a_29050, A0A518G7M5)
  L-arginine + H(+) = agmatine + CO2 [RHEA:17641]
